Pavir.8KG138700 targets (part 5 of 13)
Panicum virgatum, PlantRegMap

Genes with the motif in their promoter, continued:
Pavir.9NG136000, Pavir.J126100, Pavir.9NG362400, Pavir.5NG352300, Pavir.2KG333600, Pavir.8KG051500, Pavir.2NG348400, Pavir.1NG559800, Pavir.3KG531000, Pavir.3KG394500, Pavir.4NG021400, Pavir.1NG472800, Pavir.5KG065500, Pavir.3KG099200, Pavir.7KG361500, Pavir.8NG147100, Pavir.9KG019600, Pavir.8KG225800, Pavir.7KG242300, Pavir.4KG282400, Pavir.9KG421400, Pavir.2KG530200, Pavir.9NG279500, Pavir.9KG004200, Pavir.J423900,
Pavir.9NG580800, Pavir.4KG244500, Pavir.7NG435500, Pavir.1NG451100, Pavir.9NG715100, Pavir.7KG230700, Pavir.5KG386700, Pavir.9KG193700, Pavir.4NG077100, Pavir.9KG364500, Pavir.3NG049900, Pavir.9NG407000, Pavir.8KG290000, Pavir.9KG138900, Pavir.2NG553200, Pavir.4KG093600, Pavir.2NG463400, Pavir.J670900, Pavir.1NG313100, Pavir.2KG223100, Pavir.9KG193100, Pavir.1NG342500, Pavir.3KG291500, Pavir.5KG242300, Pavir.6KG110300,
Pavir.1KG249400, Pavir.1NG040600, Pavir.9KG119100, Pavir.4KG130200, Pavir.9NG344100, Pavir.2KG462400, Pavir.9NG012900, Pavir.2NG202900, Pavir.2KG574600, Pavir.9KG215900, Pavir.9NG350300, Pavir.5KG048400, Pavir.6NG342700, Pavir.4KG371700, Pavir.8KG387200, Pavir.1NG018600, Pavir.J737200, Pavir.8KG194700, Pavir.2KG446200, Pavir.1NG218100, Pavir.J488000, Pavir.1KG332500, Pavir.8NG026700, Pavir.9NG166900, Pavir.6KG342700,
Pavir.7NG114200, Pavir.9NG488400, Pavir.3KG436200, Pavir.5KG123200, Pavir.7NG157400, Pavir.5NG210600, Pavir.2KG153800, Pavir.3KG529000, Pavir.3NG213700, Pavir.4KG146500, Pavir.5NG306700, Pavir.9NG497400, Pavir.2KG360000, Pavir.7NG170900, Pavir.6KG006100, Pavir.9KG115800, Pavir.8KG002800, Pavir.6KG319600, Pavir.5KG763200, Pavir.2KG052600, Pavir.1KG242500, Pavir.2KG237700, Pavir.5KG255700, Pavir.5NG186900, Pavir.3KG367800,
Pavir.1NG445400, Pavir.J358600, Pavir.9NG549100, Pavir.9NG666900, Pavir.7NG134000, Pavir.9NG256100, Pavir.1KG068300, Pavir.1KG149500, Pavir.5KG313800, Pavir.6KG324400, Pavir.2KG126500, Pavir.9NG475700, Pavir.9KG443700, Pavir.1NG279600, Pavir.2NG044600, Pavir.7KG119300, Pavir.9NG236100, Pavir.8KG222200, Pavir.9NG301800, Pavir.J428700, Pavir.9NG152500, Pavir.5NG038600, Pavir.J654400, Pavir.1KG284600, Pavir.3KG309700,
Pavir.9NG571000, Pavir.9KG233000, Pavir.3KG217100, Pavir.7KG134900, Pavir.2NG294700, Pavir.J736800, Pavir.3NG148900, Pavir.5KG071900, Pavir.3KG563800, Pavir.7NG142200, Pavir.5NG129500, Pavir.8KG085400, Pavir.5KG538000, Pavir.9NG225200, Pavir.6KG360000, Pavir.2NG355100, Pavir.7NG113000, Pavir.7KG221200, Pavir.7NG277800, Pavir.4NG204900, Pavir.2NG039800, Pavir.4KG110000, Pavir.4NG053000, Pavir.4NG132500, Pavir.2KG316000,
Pavir.2NG149200, Pavir.6KG341800, Pavir.8NG143600, Pavir.3KG425600, Pavir.4NG031600, Pavir.9NG075900, Pavir.2NG136500, Pavir.3KG486200, Pavir.2KG082100, Pavir.9KG075000, Pavir.2KG265300, Pavir.5KG433100, Pavir.9NG372000, Pavir.9KG445800, Pavir.2KG058800, Pavir.4KG194900, Pavir.J212700, Pavir.1NG281300, Pavir.J576400, Pavir.5NG522000, Pavir.5KG276000, Pavir.1NG201600, Pavir.4KG263300, Pavir.1KG123400, Pavir.9KG638100,
Pavir.5NG533600, Pavir.3KG349000, Pavir.J304300, Pavir.1KG432500, Pavir.2NG075300, Pavir.3NG263700, Pavir.6KG373700, Pavir.7NG043400, Pavir.3NG029100, Pavir.4NG139000, Pavir.7KG272200, Pavir.3KG232700, Pavir.5NG189500, Pavir.5NG114500, Pavir.J039400, Pavir.J140400, Pavir.6KG211800, Pavir.7NG048300, Pavir.8NG306300, Pavir.4NG243800, Pavir.1NG322800, Pavir.7NG375600, Pavir.7KG356900, Pavir.9KG445900, Pavir.8NG240200,
Pavir.9NG010800, Pavir.4KG178400, Pavir.8NG129400, Pavir.8KG158100, Pavir.2KG270300, Pavir.3KG338100, Pavir.3KG430400, Pavir.9KG302100, Pavir.6NG312700, Pavir.J201000, Pavir.5KG429600, Pavir.6NG116300, Pavir.9NG353200, Pavir.5KG304100, Pavir.8NG055000, Pavir.6KG055800, Pavir.7NG190600, Pavir.8KG084100, Pavir.4KG260100, Pavir.J626600, Pavir.4KG320700, Pavir.2NG626800, Pavir.6KG346700, Pavir.4NG340800, Pavir.5KG105500,
Pavir.9NG658100, Pavir.9KG234600, Pavir.5NG246300, Pavir.2KG034100, Pavir.3KG042500, Pavir.8KG179300, Pavir.5NG649100, Pavir.9NG500000, Pavir.2KG188000, Pavir.8KG084200, Pavir.5KG169200, Pavir.1NG217800, Pavir.5NG555400, Pavir.J340300, Pavir.1NG169700, Pavir.6NG013600, Pavir.5KG102100, Pavir.9NG246800, Pavir.5KG575900, Pavir.6NG085300, Pavir.1NG161000, Pavir.6NG223900, Pavir.7NG117200, Pavir.2NG229500, Pavir.4NG185000,
Pavir.3KG148400, Pavir.7NG322200, Pavir.2KG508900, Pavir.9KG511800, Pavir.2NG175600, Pavir.6KG160400, Pavir.2NG602400, Pavir.1NG542000, Pavir.J249500, Pavir.6KG090400, Pavir.4NG165500, Pavir.9KG316600, Pavir.9NG469100, Pavir.2KG442900, Pavir.7KG228600, Pavir.2NG557700, Pavir.9KG371400, Pavir.2KG185700, Pavir.1KG506400, Pavir.4NG154700, Pavir.7KG047500, Pavir.4NG013100, Pavir.9NG230200, Pavir.J254600, Pavir.9NG829800,
Pavir.7NG162900, Pavir.2NG175700, Pavir.5NG354500, Pavir.J459700, Pavir.1KG031000, Pavir.4NG099400, Pavir.8KG053600, Pavir.4KG007600, Pavir.9NG116500, Pavir.5KG758100, Pavir.9KG237400, Pavir.5KG038900, Pavir.3KG303300, Pavir.5KG423200, Pavir.9KG408100, Pavir.2NG076400, Pavir.2KG135400, Pavir.3KG229600, Pavir.4NG251700, Pavir.J134200, Pavir.3KG425900, Pavir.3NG001100, Pavir.7KG296400, Pavir.2KG124200, Pavir.5NG145800,
Pavir.5NG446100, Pavir.3KG181700, Pavir.3KG104000, Pavir.2NG073600, Pavir.7KG275100, Pavir.2NG205700, Pavir.8NG162700, Pavir.9KG011200, Pavir.6NG107000, Pavir.6KG341100, Pavir.5KG530700, Pavir.4KG392100, Pavir.6KG265100, Pavir.2NG482800, Pavir.4NG005600, Pavir.5KG192500, Pavir.J230700, Pavir.1KG389600, Pavir.9NG736500, Pavir.5NG223800, Pavir.9KG297200, Pavir.1NG559200, Pavir.9NG546300, Pavir.8KG340900, Pavir.J778800,
Pavir.9NG726000, Pavir.9KG254800, Pavir.4NG277900, Pavir.9NG228800, Pavir.6NG200400, Pavir.8NG181900, Pavir.5KG044100, Pavir.7KG103500, Pavir.8KG079500, Pavir.3KG512600, Pavir.7KG201900, Pavir.9NG670700, Pavir.6KG373200, Pavir.4NG165100, Pavir.7KG234500, Pavir.3NG086800, Pavir.1KG055000, Pavir.5NG618100, Pavir.2KG169600, Pavir.5NG437000, Pavir.7NG263000, Pavir.6KG294600, Pavir.3NG197400, Pavir.2KG559300, Pavir.6KG312700,
Pavir.7KG159600, Pavir.9KG601600, Pavir.4NG188900, Pavir.4NG132700, Pavir.9NG128400, Pavir.1KG293400, Pavir.5NG209900, Pavir.3KG102000, Pavir.9KG624700, Pavir.5KG486300, Pavir.9NG373400, Pavir.9KG450000, Pavir.6NG189000, Pavir.2NG278400, Pavir.4KG054500, Pavir.J640400, Pavir.J307200, Pavir.6KG136000, Pavir.8NG006700, Pavir.J673100, Pavir.3KG110300, Pavir.J211400, Pavir.5KG666600, Pavir.2NG155500, Pavir.2KG403400,
Pavir.6KG269200, Pavir.9NG112800, Pavir.J633700, Pavir.6NG307200, Pavir.1NG100000, Pavir.5NG065400, Pavir.7KG185200, Pavir.8KG233800, Pavir.2NG603500, Pavir.5NG423200, Pavir.5NG608800, Pavir.2NG503000, Pavir.1NG512300, Pavir.2NG403400, Pavir.4KG386800, Pavir.5KG527100, Pavir.7KG262700, Pavir.7KG087400, Pavir.9NG435800, Pavir.6KG185000, Pavir.3NG258000, Pavir.2NG535900, Pavir.9NG729900, Pavir.1KG044000, Pavir.9NG211300,
Pavir.8KG226300, Pavir.3KG357000, Pavir.3KG522000, Pavir.3KG529300, Pavir.6KG022100, Pavir.2KG248600, Pavir.8KG156200, Pavir.5KG761800, Pavir.3KG562700, Pavir.9KG427000, Pavir.9NG729500, Pavir.4NG328700, Pavir.6KG071000, Pavir.J581200, Pavir.6NG178300, Pavir.9KG299000, Pavir.3NG301600, Pavir.3KG122800, Pavir.5KG636900, Pavir.2KG200400, Pavir.8KG115700, Pavir.J073700, Pavir.9NG110300, Pavir.9NG715400, Pavir.2NG552200,
Pavir.3KG573300, Pavir.8KG324500, Pavir.2NG332100, Pavir.6NG311100, Pavir.3KG423500, Pavir.7NG294900, Pavir.2NG236600, Pavir.3KG216200, Pavir.3NG238200, Pavir.J244600, Pavir.5NG008200, Pavir.4KG137300, Pavir.3NG079700, Pavir.4KG349100, Pavir.9NG580600, Pavir.3KG244900, Pavir.J593200, Pavir.9KG514000, Pavir.9NG453700, Pavir.5KG020600, Pavir.5NG376800, Pavir.6KG052200, Pavir.2NG202000, Pavir.1NG329400, Pavir.5KG769800,
Pavir.9NG113800, Pavir.J145800, Pavir.4KG253200, Pavir.9NG556600, Pavir.3KG031200, Pavir.5KG159600, Pavir.5KG264400, Pavir.1NG115700, Pavir.4KG190900, Pavir.2KG458100, Pavir.4KG191400, Pavir.J230600, Pavir.4KG041700, Pavir.J177100, Pavir.1NG305800, Pavir.2KG320900, Pavir.5KG015000, Pavir.2KG335700, Pavir.9KG515400, Pavir.9NG634800, Pavir.4NG325100, Pavir.2NG262900, Pavir.2NG487700, Pavir.2KG437200, Pavir.4NG284300,
Pavir.J493500, Pavir.5NG464900, Pavir.J504300, Pavir.6NG046200, Pavir.2KG012900, Pavir.J424500, Pavir.5NG422400, Pavir.8KG012600, Pavir.9KG474200, Pavir.1NG130700, Pavir.2NG048500, Pavir.8KG148400, Pavir.9KG348200, Pavir.6NG120900, Pavir.4KG213700, Pavir.3NG284300, Pavir.2KG402500, Pavir.5NG598700, Pavir.8KG311500, Pavir.8NG327000, Pavir.5KG494500, Pavir.J789400, Pavir.J372700, Pavir.6KG297400, Pavir.5KG448800,
Pavir.3KG148200, Pavir.3NG093000, Pavir.1NG498800, Pavir.4KG393000, Pavir.8KG104700, Pavir.8NG138400, Pavir.7NG195600, Pavir.3KG077000, Pavir.6KG023400, Pavir.6KG271400, Pavir.7NG038000, Pavir.2KG359600, Pavir.8NG142100, Pavir.3NG274700, Pavir.9KG179800, Pavir.4NG005200, Pavir.2NG348800, Pavir.J518900, Pavir.4KG084600, Pavir.9NG804600, Pavir.5NG082700, Pavir.4KG355200, Pavir.J647200, Pavir.2KG409000, Pavir.3KG253600,
Pavir.9NG700800, Pavir.J735000, Pavir.3NG217300, Pavir.4KG407700, Pavir.3NG286600, Pavir.2NG391500, Pavir.3KG151600, Pavir.1NG250600, Pavir.8KG177900, Pavir.9NG634100, Pavir.9KG396000, Pavir.9NG429900, Pavir.5NG428600, Pavir.9NG348800, Pavir.7NG065700, Pavir.2NG222300, Pavir.2NG027000, Pavir.5NG359600, Pavir.8KG084900, Pavir.1NG217500, Pavir.1NG033100, Pavir.7NG121000, Pavir.1KG322000, Pavir.1KG092200, Pavir.9NG230300,
Pavir.1KG110500, Pavir.9NG489900, Pavir.1NG288900, Pavir.8NG243800, Pavir.6NG183100, Pavir.J655000, Pavir.J075300, Pavir.5NG435800, Pavir.3KG183700, Pavir.7KG110500, Pavir.4KG051300, Pavir.3KG529600, Pavir.3KG084600, Pavir.1NG298500, Pavir.4NG169200, Pavir.2KG211900, Pavir.5KG187800, Pavir.8NG202700, Pavir.5KG562800, Pavir.J401800, Pavir.4NG043200, Pavir.7NG132200, Pavir.1NG379800, Pavir.5NG451200, Pavir.6NG003400,
Pavir.5KG329400, Pavir.6KG061300, Pavir.9NG209800, Pavir.1KG428000, Pavir.6KG400200, Pavir.4NG016900, Pavir.4KG389000, Pavir.J714900, Pavir.9NG325600, Pavir.1KG206000, Pavir.5KG753700, Pavir.5NG493800, Pavir.9NG696900, Pavir.9KG260800, Pavir.1KG388600, Pavir.6KG025400, Pavir.J672700, Pavir.6NG051700, Pavir.1KG312300, Pavir.2NG114000, Pavir.6KG031800, Pavir.9KG234100, Pavir.4KG222500, Pavir.8NG276100, Pavir.7NG290200,
Pavir.9NG786600, Pavir.9NG096500, Pavir.4KG107600, Pavir.1KG206900, Pavir.2NG174700, Pavir.J384100, Pavir.9NG241300, Pavir.J428600, Pavir.5KG001300, Pavir.7KG341600, Pavir.5KG702800, Pavir.9NG021000, Pavir.6NG034800, Pavir.8KG026100, Pavir.J729500, Pavir.7KG418200, Pavir.4KG253100, Pavir.J774400, Pavir.5KG584700, Pavir.5KG211700, Pavir.4KG294700, Pavir.3NG259300, Pavir.5KG470100, Pavir.J515700, Pavir.9KG604500,
Pavir.3KG109500, Pavir.3KG113100, Pavir.J713100, Pavir.6NG093800, Pavir.5KG623100, Pavir.8KG131700, Pavir.9NG616700, Pavir.3NG089500, Pavir.1KG087600, Pavir.7NG423000, Pavir.5KG438400, Pavir.5NG028500, Pavir.J249700, Pavir.4KG314500, Pavir.7NG048100, Pavir.4KG039300, Pavir.6KG173500, Pavir.4KG302600, Pavir.3KG477500, Pavir.2KG580900, Pavir.9KG451000, Pavir.5NG268800, Pavir.9NG844500, Pavir.8KG012800, Pavir.9NG619100,
Pavir.5NG040700, Pavir.9KG016700, Pavir.1NG008300, Pavir.2NG470100, Pavir.9KG557800, Pavir.9KG584300, Pavir.6KG360800, Pavir.7KG316000, Pavir.5KG659100, Pavir.1KG186200, Pavir.5NG486700, Pavir.5NG000500, Pavir.9KG455500, Pavir.5NG337700, Pavir.5NG449200, Pavir.J628600, Pavir.3KG448200, Pavir.2KG298800, Pavir.8NG285600, Pavir.8NG139700, Pavir.9KG300300, Pavir.6NG001700, Pavir.3NG233100, Pavir.2KG250800, Pavir.2NG485600,
Pavir.9NG243100, Pavir.7KG025900, Pavir.7NG420700, Pavir.4NG168000, Pavir.1NG527700, Pavir.9KG057400, Pavir.8KG033700, Pavir.9KG638600, Pavir.7KG296600, Pavir.6KG013100, Pavir.3KG445300, Pavir.J204100, Pavir.J463000, Pavir.J746000, Pavir.2KG421300, Pavir.J527700, Pavir.9NG110400, Pavir.8KG168700, Pavir.8NG274400, Pavir.6NG062200, Pavir.J531100, Pavir.9NG815300, Pavir.4NG070100, Pavir.7KG146000, Pavir.3NG202700,
Pavir.9NG371100, Pavir.9NG061800, Pavir.7NG278000, Pavir.9NG016400, Pavir.2KG117800, Pavir.1NG231600, Pavir.9KG544900, Pavir.9KG413700, Pavir.2KG019600, Pavir.5NG634600, Pavir.2KG043400, Pavir.9KG599100, Pavir.4KG119600, Pavir.1KG398700, Pavir.2NG056800, Pavir.4NG275600, Pavir.1NG463200, Pavir.9KG519100, Pavir.J046300, Pavir.J745400, Pavir.5KG066300, Pavir.8KG141200, Pavir.2KG578200, Pavir.J728700, Pavir.4NG224900,
Pavir.4NG267400, Pavir.7KG263900, Pavir.J579100, Pavir.2NG437500, Pavir.2NG183300, Pavir.9NG744000, Pavir.4NG336800, Pavir.2NG509800, Pavir.8NG223300, Pavir.5NG533200, Pavir.9NG417300, Pavir.7NG256000, Pavir.4NG053600, Pavir.9NG491300, Pavir.7NG441000, Pavir.J079100, Pavir.3KG300300, Pavir.9KG629300, Pavir.2NG126700, Pavir.7NG169300, Pavir.9NG064400, Pavir.7NG210800, Pavir.J012000, Pavir.8KG050600, Pavir.2KG286800,
Pavir.J122900, Pavir.7KG152800, Pavir.5KG406700, Pavir.6KG272200, Pavir.9NG316100, Pavir.5KG183800, Pavir.3KG501300, Pavir.1KG303800, Pavir.9NG700900, Pavir.1KG281200, Pavir.2KG162000, Pavir.3KG172300, Pavir.9NG686600, Pavir.9NG268700, Pavir.4NG315000, Pavir.7KG255900, Pavir.7KG004300, Pavir.5NG591900, Pavir.4KG301800, Pavir.7NG142700, Pavir.7KG228300, Pavir.2KG304000, Pavir.9KG623500, Pavir.3NG079000, Pavir.7NG309800,
Pavir.1NG560300, Pavir.8NG016200, Pavir.6KG382300, Pavir.3KG445000, Pavir.J166800, Pavir.J269600, Pavir.6KG049200, Pavir.5KG694600, Pavir.J134400, Pavir.2NG142300, Pavir.4NG159800, Pavir.1KG501200, Pavir.3NG037700, Pavir.4KG275200, Pavir.7KG363600, Pavir.3KG335300, Pavir.5KG542200, Pavir.1NG164100, Pavir.6KG349300, Pavir.9NG226000, Pavir.1KG515500, Pavir.9NG702000, Pavir.5KG732900, Pavir.2NG148500, Pavir.4KG397000,
Pavir.J015600, Pavir.J200600, Pavir.5KG723800, Pavir.J523600, Pavir.7KG314600, Pavir.4KG294800, Pavir.2KG135100, Pavir.2NG387400, Pavir.4NG323000, Pavir.J703000, Pavir.9KG049100, Pavir.2KG121100, Pavir.9KG311400, Pavir.3KG232300, Pavir.9NG468200, Pavir.7NG229500, Pavir.6NG041000, Pavir.9KG192900, Pavir.5NG139300, Pavir.2NG109400, Pavir.J286800, Pavir.3NG112900, Pavir.8KG034700, Pavir.5KG731600, Pavir.7KG301000,
Pavir.3KG107400, Pavir.4NG060500, Pavir.9NG821600, Pavir.J121000, Pavir.2NG099000, Pavir.5KG069900, Pavir.5KG343800, Pavir.9NG834300, Pavir.3KG513400, Pavir.1NG144800, Pavir.3NG128800, Pavir.7NG318900, Pavir.5KG021400, Pavir.2KG566400, Pavir.4NG166700, Pavir.2KG144700, Pavir.J738300, Pavir.3KG093300, Pavir.2NG599100, Pavir.4KG023100, Pavir.2KG507000, Pavir.1NG006100, Pavir.1NG456600, Pavir.1NG030900, Pavir.8KG311900,
Pavir.2NG025600, Pavir.1KG125000, Pavir.1KG268400, Pavir.9NG167700, Pavir.5NG393900, Pavir.2NG532200, Pavir.6KG262700, Pavir.5KG287600, Pavir.1NG150700, Pavir.7NG414800, Pavir.8KG110200, Pavir.1NG013100, Pavir.1NG046400, Pavir.1KG470100, Pavir.6NG314700, Pavir.9NG135600, Pavir.5NG498700, Pavir.2KG167700, Pavir.2NG567900, Pavir.6NG281500, Pavir.3KG571000, Pavir.9KG643100, Pavir.8NG313900, Pavir.5NG344600, Pavir.7NG084800,
Pavir.9NG776800, Pavir.J326200, Pavir.9NG692000, Pavir.9NG130400, Pavir.8KG186600, Pavir.5KG576400, Pavir.5KG096300, Pavir.2NG424100, Pavir.J086500, Pavir.3KG229700, Pavir.7NG168000, Pavir.9NG063200, Pavir.8KG306500, Pavir.7KG314000, Pavir.9KG187600, Pavir.5KG658100, Pavir.4KG161100, Pavir.6NG207700, Pavir.9KG138600, Pavir.9KG099600, Pavir.2KG406100, Pavir.1KG120000, Pavir.1KG487700, Pavir.3NG102700, Pavir.9KG411500,
Pavir.1NG541800, Pavir.7KG075900, Pavir.2KG428800, Pavir.7NG192400, Pavir.5NG271000, Pavir.7NG283400, Pavir.1NG017600, Pavir.3NG173100, Pavir.3KG548900, Pavir.3NG276400, Pavir.5NG523700, Pavir.8NG324200, Pavir.4NG287200, Pavir.2KG173200, Pavir.3NG305900, Pavir.9KG205700, Pavir.1KG140300, Pavir.8NG199400, Pavir.2NG050600, Pavir.6NG328200, Pavir.4NG037600, Pavir.3KG150400, Pavir.7NG430000, Pavir.5KG027600, Pavir.9KG520800,
Pavir.1KG545800, Pavir.1KG110700, Pavir.6KG232000, Pavir.3NG252500, Pavir.2NG527900, Pavir.6KG404000, Pavir.J580100, Pavir.3NG119900, Pavir.5NG549800, Pavir.7KG122400, Pavir.7NG038500, Pavir.1KG344900, Pavir.2NG173000, Pavir.5NG264200, Pavir.4NG146100, Pavir.1NG197300, Pavir.3NG122200, Pavir.J466000, Pavir.6NG349300, Pavir.7NG323800, Pavir.8NG054300, Pavir.5NG275500, Pavir.2KG196000, Pavir.5NG535200, Pavir.3KG546800,
Pavir.7NG270500, Pavir.6NG320200, Pavir.1NG085800, Pavir.J183800, Pavir.9KG448600, Pavir.1KG449300, Pavir.7KG308100, Pavir.3KG329100, Pavir.2NG522000, Pavir.4KG052000, Pavir.4KG184100, Pavir.4KG320100, Pavir.2KG010600, Pavir.1KG486400, Pavir.5KG012600, Pavir.J139100, Pavir.9NG463300, Pavir.9KG296900, Pavir.7NG229900, Pavir.8NG061600, Pavir.6NG223200, Pavir.6KG187300, Pavir.3NG230900, Pavir.5NG061600, Pavir.7NG124600,
Pavir.3NG064200, Pavir.1NG521500, Pavir.J239900, Pavir.6NG317000, Pavir.9KG546100, Pavir.3NG082100, Pavir.9KG267900, Pavir.3KG487700, Pavir.2KG274900, Pavir.6NG241600, Pavir.J482500, Pavir.1NG552000, Pavir.1NG559500, Pavir.8NG191700, Pavir.3NG303200, Pavir.7KG176600, Pavir.J785300, Pavir.9KG595900, Pavir.5KG593000, Pavir.J751300, Pavir.2NG400200, Pavir.7NG315900, Pavir.6KG193400, Pavir.6KG028400, Pavir.7NG272300,
Pavir.3NG302800, Pavir.6NG183800, Pavir.1KG422000, Pavir.4KG255000, Pavir.5KG016300, Pavir.2KG056400, Pavir.6NG354000, Pavir.3NG211000, Pavir.6KG312400, Pavir.5KG063700, Pavir.8KG325600, Pavir.3KG457900, Pavir.2NG087300, Pavir.2KG456600, Pavir.5KG725100, Pavir.8KG006700, Pavir.J546600, Pavir.9KG028600, Pavir.J278900, Pavir.1NG206200, Pavir.4KG015700, Pavir.7NG173000, Pavir.7NG362600, Pavir.1KG022800, Pavir.2KG472700,
Pavir.9NG078900, Pavir.7KG156600, Pavir.2KG475000, Pavir.2KG302900, Pavir.5KG048700, Pavir.9NG464900, Pavir.2NG062300, Pavir.7KG278300, Pavir.9KG260400, Pavir.2NG269200, Pavir.2NG582700, Pavir.J451400, Pavir.6NG033600, Pavir.5KG679600, Pavir.1KG303600, Pavir.2KG571700, Pavir.4KG080200, Pavir.4NG045500, Pavir.5KG323700, Pavir.4KG342600, Pavir.J353600, Pavir.5NG597100, Pavir.2NG336200, Pavir.J415200, Pavir.J776900,
Pavir.5KG329300, Pavir.4KG274200, Pavir.9KG481400, Pavir.9KG436800, Pavir.4KG206200, Pavir.1KG496800, Pavir.3KG461600, Pavir.6NG104000, Pavir.4KG254900, Pavir.6NG102600, Pavir.4NG257200, Pavir.1KG411400, Pavir.1NG215100, Pavir.5KG334100, Pavir.6KG038700, Pavir.2NG008300, Pavir.5NG551100, Pavir.7NG429200, Pavir.6KG394900, Pavir.4KG030200, Pavir.9NG111900, Pavir.6NG015500, Pavir.9KG153300, Pavir.7NG265600, Pavir.7KG010300,
Pavir.9KG099200, Pavir.4KG110900, Pavir.5KG474100, Pavir.5KG458100, Pavir.7KG059000, Pavir.7KG376500, Pavir.8NG074700, Pavir.8KG236200, Pavir.3KG326100, Pavir.5NG514400, Pavir.7NG251300, Pavir.2NG516800, Pavir.1KG537700, Pavir.4KG344200, Pavir.1KG257500, Pavir.8KG296500, Pavir.4NG027000, Pavir.6NG014500, Pavir.7KG408200, Pavir.J549800, Pavir.3KG375600, Pavir.2KG408700, Pavir.2KG422300, Pavir.8KG311600, Pavir.9KG638000,
Pavir.9NG081200, Pavir.2NG325000, Pavir.2NG248500, Pavir.5KG512800, Pavir.5NG533100, Pavir.4NG081500, Pavir.1NG542500, Pavir.7KG047000, Pavir.9NG187300, Pavir.9NG846000, Pavir.7KG378000, Pavir.2NG627900, Pavir.2NG513000, Pavir.6KG102500, Pavir.8KG171500, Pavir.3NG149700, Pavir.9NG489100, Pavir.9NG267300, Pavir.2NG510800, Pavir.5KG112900, Pavir.5KG706900, Pavir.7NG081400, Pavir.1KG379300, Pavir.1NG430300, Pavir.1NG450500,
Pavir.9KG008500, Pavir.9NG454100, Pavir.8KG258100, Pavir.3KG289600, Pavir.5KG115000, Pavir.4KG089000, Pavir.5KG582900, Pavir.5KG533800, Pavir.5NG513000, Pavir.2NG289200, Pavir.8KG078800, Pavir.9NG408300, Pavir.6NG285600, Pavir.J283300, Pavir.1NG440200, Pavir.6KG156000, Pavir.6NG114500, Pavir.6NG239400, Pavir.2NG401200, Pavir.9NG804800, Pavir.9KG468600, Pavir.7NG282100, Pavir.3KG296700, Pavir.J116500, Pavir.1NG489300,
Pavir.7KG347400, Pavir.5KG680300, Pavir.2NG523000, Pavir.4NG332900, Pavir.4KG098400, Pavir.1NG033600, Pavir.4KG116000, Pavir.6KG151300, Pavir.4KG347100, Pavir.J003700, Pavir.1NG205600, Pavir.7KG274700, Pavir.3KG317500, Pavir.1KG004700, Pavir.3KG472700, Pavir.7NG357100, Pavir.7NG437400, Pavir.9KG593800, Pavir.5NG119500, Pavir.J029400, Pavir.9NG832800, Pavir.5KG677200, Pavir.7NG436600, Pavir.J116100, Pavir.2KG103500,
Pavir.6NG267900, Pavir.1KG408200, Pavir.2NG593700, Pavir.4KG260500, Pavir.2NG130300, Pavir.2KG180200, Pavir.6KG325000, Pavir.5KG135600, Pavir.9KG254000, Pavir.1KG058000, Pavir.J214000, Pavir.9KG080400, Pavir.5KG423400, Pavir.3NG239800, Pavir.5KG273000, Pavir.J756700, Pavir.5NG616900, Pavir.3NG248400, Pavir.9NG125500, Pavir.3KG134000, Pavir.7KG120500, Pavir.5KG218300, Pavir.5NG328200, Pavir.2KG133700, Pavir.3KG199300,
Pavir.J477900, Pavir.6NG021700, Pavir.6NG227600, Pavir.1NG162500, Pavir.3NG045800, Pavir.J457400, Pavir.4NG192000, Pavir.2NG267500, Pavir.8NG196500, Pavir.1NG231800, Pavir.5KG718500, Pavir.7NG439200, Pavir.4KG117600, Pavir.2KG391800, Pavir.2NG406800, Pavir.4KG340500, Pavir.2KG459200, Pavir.7NG213700, Pavir.7KG301300, Pavir.8KG111500, Pavir.2NG425300, Pavir.9NG170900, Pavir.4KG322300, Pavir.7NG365100, Pavir.2KG387100,
Pavir.9NG839600, Pavir.8NG042700, Pavir.5NG297600, Pavir.7KG133200, Pavir.5KG412800, Pavir.9KG284900, Pavir.6KG365300, Pavir.2NG142000, Pavir.3KG449000, Pavir.2NG065300, Pavir.8KG021900, Pavir.J287400, Pavir.7NG245500, Pavir.4KG074800, Pavir.1KG408300, Pavir.2NG427000, Pavir.8KG082800, Pavir.8NG050300, Pavir.5KG604800, Pavir.5NG606500, Pavir.3KG508800, Pavir.7NG022400, Pavir.4KG203100, Pavir.4KG070600, Pavir.8NG280000,
Pavir.8NG281700, Pavir.J487700, Pavir.1NG180000, Pavir.6KG017400, Pavir.5KG020200, Pavir.9KG453300, Pavir.5KG733100, Pavir.9KG279600, Pavir.7NG336300, Pavir.2KG122500, Pavir.6KG227900, Pavir.3KG298200, Pavir.3KG012400, Pavir.5KG695900, Pavir.4KG087600, Pavir.5NG045200, Pavir.2KG289600, Pavir.J125000, Pavir.5KG630900, Pavir.4NG131800, Pavir.5KG577800, Pavir.8NG055100, Pavir.6NG335000, Pavir.2NG186500, Pavir.1KG377200,
Pavir.7NG239300, Pavir.1KG035700, Pavir.2NG020800, Pavir.5KG041900, Pavir.3NG106100, Pavir.8NG140900, Pavir.2NG643400, Pavir.9NG820400, Pavir.3KG248300, Pavir.2KG056900, Pavir.6NG346200, Pavir.8NG279700, Pavir.1NG326300, Pavir.7NG426700, Pavir.5KG045500, Pavir.4KG331500, Pavir.5KG363300, Pavir.7KG162700, Pavir.8KG220400, Pavir.2NG248800, Pavir.5KG491300, Pavir.9NG183900, Pavir.1KG496700, Pavir.2NG404600, Pavir.7KG203300,
Pavir.9NG432300, Pavir.2KG126000, Pavir.4KG091300, Pavir.6NG283700, Pavir.4KG042300, Pavir.2NG453400, Pavir.7KG255800, Pavir.9NG079700, Pavir.2NG304300, Pavir.8NG344700, Pavir.3NG280700, Pavir.3KG245500, Pavir.2NG351700, Pavir.7NG260400, Pavir.9KG196800, Pavir.2NG525100, Pavir.6KG404700, Pavir.7NG326600, Pavir.3KG072500, Pavir.6KG109100, Pavir.5NG124500, Pavir.5NG450200, Pavir.3NG224900, Pavir.9NG171500, Pavir.7KG005900,
Pavir.3NG037000, Pavir.9KG369500, Pavir.1KG154000, Pavir.5KG305400, Pavir.5KG129600, Pavir.1KG169300, Pavir.7KG215000, Pavir.7KG368700, Pavir.8NG070500, Pavir.7KG050400, Pavir.4NG165600, Pavir.7NG167100, Pavir.J032500, Pavir.8NG083700, Pavir.1NG423000, Pavir.3KG302900, Pavir.2NG392700, Pavir.9NG528300, Pavir.8NG297600, Pavir.1NG278300, Pavir.5KG244600, Pavir.2NG246400, Pavir.9NG479500, Pavir.2KG148400, Pavir.3KG572200,
Pavir.2KG525800, Pavir.2KG432000, Pavir.9NG593800, Pavir.1NG346800, Pavir.5KG119000, Pavir.9KG032100, Pavir.3KG197200, Pavir.7KG204900, Pavir.J133100, Pavir.1KG184800, Pavir.3KG012900, Pavir.5NG455000, Pavir.1NG379200, Pavir.7KG117400, Pavir.1KG516500, Pavir.5KG605400, Pavir.9NG596300, Pavir.6NG302500, Pavir.9NG451200, Pavir.3NG045500, Pavir.9NG850600, Pavir.6NG056000, Pavir.1NG297600, Pavir.1NG409100, Pavir.2KG563100,
Pavir.1KG105000, Pavir.J393000, Pavir.9NG615400, Pavir.3NG102500, Pavir.6NG327100, Pavir.6NG236300, Pavir.7KG321300, Pavir.3NG228200, Pavir.5KG389300, Pavir.6NG112000, Pavir.7KG343600, Pavir.3NG243400, Pavir.5KG771100, Pavir.9KG375200, Pavir.2NG520500, Pavir.2NG485500, Pavir.3NG074500, Pavir.7NG335400, Pavir.9KG591000, Pavir.1NG262400, Pavir.3KG527300, Pavir.1NG335900, Pavir.9NG637300, Pavir.5NG102700, Pavir.5NG187800,
Pavir.1NG475100, Pavir.9NG713400, Pavir.J466600, Pavir.3NG273200, Pavir.6KG339100, Pavir.2KG410900, Pavir.9NG243200, Pavir.J737500, Pavir.9NG300900, Pavir.5NG533000, Pavir.9KG470800, Pavir.9NG228400, Pavir.2KG139200, Pavir.8NG017800, Pavir.J682800, Pavir.4KG203300, Pavir.1KG108400, Pavir.8NG184900, Pavir.9NG757900, Pavir.9KG475200, Pavir.2KG420900, Pavir.1NG382100, Pavir.5KG760300, Pavir.2NG091700, Pavir.J075400,
Pavir.9NG510100, Pavir.1KG148300, Pavir.3KG139500, Pavir.J583200, Pavir.8NG052800, Pavir.7KG206200, Pavir.6NG150800, Pavir.7KG306300, Pavir.2NG203700, Pavir.1KG355000, Pavir.8NG041400, Pavir.1NG468300, Pavir.6NG331700, Pavir.1NG264000, Pavir.9NG381600, Pavir.7KG342400, Pavir.5KG276900, Pavir.7KG146700, Pavir.J665400, Pavir.2KG558100, Pavir.7NG001500, Pavir.5KG661000, Pavir.2NG077100, Pavir.7KG104600, Pavir.1NG123200,
Pavir.J709100, Pavir.5KG069400, Pavir.1NG479100, Pavir.4KG241900, Pavir.J050400, Pavir.5KG213000, Pavir.4KG389500, Pavir.5KG481800, Pavir.6NG052600, Pavir.2NG561000, Pavir.6NG054800, Pavir.9NG682200, Pavir.J220100, Pavir.8KG114300, Pavir.9NG500200, Pavir.3NG226600, Pavir.3NG155100, Pavir.1NG315900, Pavir.1KG476000, Pavir.3NG175600, Pavir.7NG129300, Pavir.1NG049900, Pavir.9NG555200, Pavir.2KG011900, Pavir.5KG383300,
Pavir.8NG098200, Pavir.1NG335000, Pavir.5NG607300, Pavir.2KG327400, Pavir.8NG282000, Pavir.9NG278600, Pavir.6KG054500, Pavir.2KG376400, Pavir.6NG000500, Pavir.5NG516800, Pavir.7NG228300, Pavir.9NG275400, Pavir.2NG103000, Pavir.1KG469400, Pavir.6NG339200, Pavir.2NG574400, Pavir.5NG385500, Pavir.J491200, Pavir.1NG408300, Pavir.7NG426500, Pavir.5NG326600, Pavir.1KG299200, Pavir.1NG121500, Pavir.9NG619800, Pavir.3KG380300,
Pavir.9KG405200, Pavir.9NG021900, Pavir.9KG430900, Pavir.2NG608800, Pavir.6KG104000, Pavir.7NG308300, Pavir.1KG235200, Pavir.8KG269900, Pavir.7NG075200, Pavir.8NG256900, Pavir.2NG519200, Pavir.3KG030800, Pavir.1KG075800, Pavir.J778500, Pavir.5KG052000, Pavir.J702400, Pavir.3KG369600, Pavir.J435100, Pavir.2KG205700, Pavir.J507000, Pavir.6NG080700, Pavir.2NG237200, Pavir.3NG022900, Pavir.9NG132200, Pavir.5KG490600,
Pavir.2NG567800, Pavir.9NG658200, Pavir.J078300, Pavir.9NG074700, Pavir.7NG216000, Pavir.2NG142100, Pavir.2NG269500, Pavir.J474600, Pavir.7NG332300, Pavir.1NG317600, Pavir.5NG312500, Pavir.5KG545100, Pavir.4KG063700, Pavir.1NG213700, Pavir.4NG288600, Pavir.4KG321400, Pavir.1NG444600, Pavir.3KG175800, Pavir.3KG335600, Pavir.9NG490300, Pavir.2NG239900, Pavir.8KG292500, Pavir.J367600, Pavir.J549100, Pavir.8KG146500
